MapMan bin: Phytohormone action > brassinosteroid > perception and signal transduction > receptor complex > co-receptor protein kinase (BAK/SERK)
Species: Manihot esculenta
Database: MapMan bin assignment (MapMan store resource 540)
Identifier: 11.3.2.1.2
Parent bin: Phytohormone action > brassinosteroid > perception and signal transduction > receptor complex

Genes assigned to this bin (4):
LOC110628076 LOC110612579 LOC110606818 LOC110609725
